L-threonine degradation via propanoate pathway in Oceanobacillus halophilus

Class: Amino-acid degradation. Proteins placed by automatic annotation (unreviewed entries).

Sub-pathway: propanoate from L-threonine
Step 1 of 4: threonine ammonia-lyase (EC 4.3.1.19). Genes: D8M06_07025 (A0A495A4R6), ilvA (D8M06_05210, A0A495AB43)
  L-threonine = 2-oxobutanoate + NH4(+) [RHEA:22108]
